One subsystem of phaeogem Chordaria linearis, a genome-scale metabolic model of Chordaria linearis: 3 reactions and 3 genes.

1. glucuronate-1-phosphate uridylyltransferase
   H+ + α-D-glucuronate 1-phosphate + UTP ⇌ UDP-α-D-glucuronate + diphosphate  (cytosol)
   Genes: (C_linearis_contig16_3631_1) or (C_linearis_contig55_12481_1)

2. myo-Inositol:oxygen oxidoreductase
   dioxygen + myo-inositol → aldehydo-D-glucuronate + H2O + H+  (cytosol)
   Genes: C_linearis_contig40_10110_1

3. RXN-14693
   D-glucopyranuronate ⇌ aldehydo-D-glucuronate  (cytosol)

Subsystem: UDP-alpha-D-glucuronate biosynthesis (from myo-inositol)